MapMan bin: RNA processing > organelle machinery > RNA modification > C-to-U RNA editing > PPR-type RNA editing factor activities > RNA editing factor (MEF21)
Species: Asparagus officinalis
Database: MapMan bin assignment (PLAZA 5.0)
Identifier: 16.11.3.3.4.16
Parent bin: RNA processing > organelle machinery > RNA modification > C-to-U RNA editing > PPR-type RNA editing factor activities

Genes assigned to this bin (1):
- evm.TU.AsparagusV1_04.757.V1.1
